MapMan bin: Cell wall organisation > cellulose > cellulose synthase complex (CSC)
Species: Schrenkiella parvula
Database: MapMan bin assignment (PLAZA 5.0)
Identifier: 21.1.1
Parent bin: Cell wall organisation > cellulose
Child terms with annotated genes: Cell wall organisation > cellulose > cellulose synthase complex (CSC) > CSC components (13); Cell wall organisation > cellulose > cellulose synthase complex (CSC) > CSC assembly (2); Cell wall organisation > cellulose > cellulose synthase complex (CSC) > CSC trafficking (4); Cell wall organisation > cellulose > cellulose synthase complex (CSC) > microtubule-dependent CSC insertion (9); Cell wall organisation > cellulose > cellulose synthase complex (CSC) > secondary cell wall CSC (2)

Cell wall organisation > cellulose > cellulose synthase complex (CSC) > CSC components (13):
- Sp2g08870
- Sp2g27810
- Sp3g09190
- Sp4g04890
- Sp5g20520
- Sp6g10990
- Sp6g26800
- Sp6g33540
- Sp6g37660
- Sp7g17480
- Sp7g22240
- Sp7g30200
- Sp7g36530

Cell wall organisation > cellulose > cellulose synthase complex (CSC) > CSC assembly (2):
Sp4g24040 Sp5g05180

Cell wall organisation > cellulose > cellulose synthase complex (CSC) > CSC trafficking (4):
- Sp1g15000
- Sp5g33890
- Sp6g35900
- Sp7g20410

Cell wall organisation > cellulose > cellulose synthase complex (CSC) > microtubule-dependent CSC insertion (9):
Sp1g23740, Sp1g33410, Sp1g34160, Sp2g17000, Sp2g18320, Sp4g01210, Sp5g11920, Sp5g32620, Sp6g06660

Cell wall organisation > cellulose > cellulose synthase complex (CSC) > secondary cell wall CSC (2):
- Sp1g41920
- Sp1g32910
